IMP biosynthesis via salvage pathway in Corynebacterium urogenitale

Class: Purine metabolism. Proteins placed by automatic annotation (unreviewed entries).

Sub-pathway: IMP from hypoxanthine
Step 1 of 1: hypoxanthine phosphoribosyltransferase (EC 2.4.2.8). Genes: hpt (CUROG_01700, A0A5J6Z9X0)
  IMP + diphosphate = hypoxanthine + 5-phospho-alpha-D-ribose 1-diphosphate [RHEA:17973]
  GMP + diphosphate = guanine + 5-phospho-alpha-D-ribose 1-diphosphate [RHEA:25424]
